Organism: Mus musculus (translated from human by orthology)

Regulation collected from pathway and interaction resources:
1. Hsp90aa1 (Heat shock protein HSP 90-alpha) activates [this gene product] [SIGNOR; PMID 31952268]
2. Hsp90ab1 (Heat shock protein HSP 90-beta) activates [this gene product] [SIGNOR; PMID 31952268]

Target: Cbll1
Identifier: Q9JIY2
Protein name: E3 ubiquitin-protein ligase Hakai